Gluconeogenesis in Streptomyces noursei

Class: Carbohydrate biosynthesis. Proteins placed by automatic annotation (unreviewed entries).

Member: phosphoenolpyruvate carboxykinase (GTP) (EC 4.1.1.32). Genes: pckG (AOB60_35445, A0A2N8PDW4)
  oxaloacetate + GTP = phosphoenolpyruvate + GDP + CO2 [RHEA:10388]
Member: fructose-bisphosphatase (EC 3.1.3.11). Genes: AOB60_35165 (A0A2N8PDS8)
  beta-D-fructose 1,6-bisphosphate + H2O = beta-D-fructose 6-phosphate + phosphate [RHEA:11064]
Member: glucose-6-phosphate isomerase (EC 5.3.1.9). Genes: pgi (AOB60_14405, A0A2N8PL77)
  alpha-D-glucose 6-phosphate = beta-D-fructose 6-phosphate [RHEA:11816]
Member: triose-phosphate isomerase (EC 5.3.1.1). Genes: tpiA (AOB60_14425, A0A2N8PLC3)
  D-glyceraldehyde 3-phosphate = dihydroxyacetone phosphate [RHEA:18585]
